Organism: Parazoarcus communis TSPY31, genome GCF_003111645.1 (Betaproteobacteria); 6 of 13 orthologous groups of one pathway present.

- PanB, Ketopantoate hydroxymethyltransferase (COG0413; EC 2.1.2.11): CEW83_RS09740 (WP_108949160.1, 271 aa)
- PanE, Ketopantoate reductase (COG1893; EC 1.1.1.169): CEW83_RS03505 (WP_108948106.1, 331 aa), CEW83_RS16250 (WP_108950270.1, 324 aa), CEW83_RS16435 (WP_108950299.1, 324 aa)
- PanC, Pantothenate synthetase (pantoate--beta-alanine ligase, AMP-forming) (COG0414; EC 6.3.2.1): CEW83_RS09745 (WP_108949161.1, 275 aa)
- CoaBC, Phosphopantothenoylcysteine synthetase (COG0452; EC 4.1.1.36;EC 6.3.2.5): CEW83_RS09875 (WP_108949186.1, 401 aa)
- CoaD, Phosphopantetheine adenylyltransferase (COG0669; EC 2.7.7.3): CEW83_RS11145 (WP_108949404.1, 163 aa)
- CoaE, Dephospho-CoA kinase (COG0237; EC 2.7.1.24): CEW83_RS13100 (WP_199915113.1, 203 aa)
Not found in this genome: PanD (COG0853), GadA (COG0076), aPPS (COG1701), CoaA (COG1072), PanK (COG5146), PoK (COG1829), CAB4 (COG1019)

Pathway or system: Pantothenate/CoA biosynthesis.
